Mismatch repair - Anaplasma ovis
KEGG pathway aoh03430
Organism: Anaplasma ovis (Prokaryotes > Bacteria > Alphaproteobacteria > Anaplasma)
Genes are placed on KEGG's reference pathway by orthology. The organism may not use every step.
Class: Genetic Information Processing > Replication and repair

DNA mismatch repair (MMR) is a highly conserved biological pathway that plays a key role in maintaining genomic stability. MMR corrects DNA mismatches generated during DNA replication, thereby preventing mutations from becoming permanent in dividing cells. MMR also suppresses homologous recombination and was recently shown to play a role in DNA damage signaling. Defects in MMR are associated with genome-wide instability, predisposition to certain types of cancer including HNPCC, resistance to certain chemotherapeutic agents, and abnormalities in meiosis and sterility in mammalian systems. The Escherichia coli MMR pathway has been extensively studied and is well characterized. In E. coli, the mismatch-activated MutS-MutL-ATP complex licenses MutH to incise the nearest unmethylated GATC sequence. UvrD and an exonuclease generate a gap. This gap is filled by pol III and DNA ligase. The GATC sites are then methylated by Dam. Several human MMR proteins have been identified based on their homology to E. coli MMR proteins. These include human homologs of MutS and MutL. Although E. coli MutS and MutL proteins are homodimers, human MutS and MutL homologs are heterodimers. The role of hemimethylated dGATC sites as a signal for strand discrimination is not conserved from E. coli to human. Human MMR is presumed to be nick-directed in vivo, and is thought to discriminate daughter and template strands using a strand-specific nick.

## Genes
AOV_01365: DNA mismatch repair protein MutS [K03555]
uvrD (AOV_01190): DNA helicase II [K03657; EC 5.6.2.4]
AOV_04565: exodeoxyribonuclease VII large subunit [K03601; EC 3.1.11.6]
AOV_00170: exodeoxyribonuclease VII small subunit [K03602; EC 3.1.11.6]
AOV_04260: single-stranded-DNA-specific exonuclease RecJ [K07462; EC 3.1.-.-]
AOV_01415: single-stranded DNA-binding protein [K03111]
dnaE (AOV_00880): DNA polymerase III subunit alpha [K02337; EC 2.7.7.7]
AOV_03735: DNA polymerase III subunit beta [K02338; EC 2.7.7.7]
dnaZ (AOV_04760): DNA polymerase III, subunit gamma and tau [K02343; EC 2.7.7.7]
AOV_05130: DNA polymerase III subunit delta [K02340; EC 2.7.7.7]
AOV_01465: hypothetical protein [K02341; EC 2.7.7.7]
AOV_02235: DNA polymerase III subunit epsilon [K02342; EC 2.7.7.7]
ligA (AOV_00380): DNA ligase (NAD(+)) LigA [K01972; EC 6.5.1.2]
